Metabolism of RNA

Organism: Sus scrofa
Source: Reactome R-SSC-8953854; GO: RNA metabolic process (GO:0016070)

Inferred computationally, by protein orthology, from the curated human pathway; names of forms and residue numbers follow that pathway's proteins.

Sub-pathways:
- mRNA Capping (followed by: Processing of Capped Intronless Pre-mRNA)
- Processing of Capped Intronless Pre-mRNA
- Nonsense-Mediated Decay (NMD)
- tRNA processing
- rRNA processing
- Nuclear RNA decay
- Regulation of mRNA stability by proteins that bind AU-rich elements
- Processing of Capped Intron-Containing Pre-mRNA
- mRNA Editing
- Non-coding RNA Metabolism
- Deadenylation-dependent mRNA decay

Evidence (PubMed): 20961978

Genes (sub-pathways included) (545): A0A286ZI50, A0A286ZN03, A0A286ZS34, A0A286ZYG1, A0A287A3I4, A0A287AJR4, A0A287ATQ7, A0A287AZ41, A0A5G2QBT0, A0A5G2QK72, A0A5G2QQZ4, A0A8D1IP51, A0A8W4F7V8, A0A8W4FB12, A0A8W4FCQ0, A0A8W4FF30, A0A8W4FF74, A0A8W4FJ50, A0A8W4FJN0, A0A8W4FKH5, A0A8W4FLX1, A0A8W4FPE7, A1CF, AAAS, ADAR, ADRM1, ALYREF, ANP32A, APOBEC1, APOBEC2, APOBEC4, AQR, BCAS2, BMS1, BOP1, BUD31, C1D, C1H9orf78, CACTIN, CASC3, CCDC12, CCNH, CDC40, CDC5L, CDK7, CHERP, CHTOP, CLNS1A, CLP1, CNOT1, CNOT10, CNOT11, CNOT2, CNOT3, CNOT4, CNOT6, CNOT6L, CNOT7, CNOT8, CNOT9, CPSF2, CPSF3, CPSF4, CPSF6, CPSF7, CRNKL1, CSTF1, CSTF2, CSTF2T, CSTF3, CTNNBL1, CWC15, CWC22, CWC25, CWF19L2, DCAF13, DCP1A, DCP1B, DCP2, DCPS, DDX20, DDX21, DDX39A, DDX39B, DDX41, DDX42, DDX46, DDX47, DDX49, DDX5, DDX52, DDX6, DHX15, DHX35, DHX37, DHX38, DHX8, DHX9, DIS3, DNAJC8, EBNA1BP2, EDC3, EDC4, EFTUD2, EIF4A1, EIF4B, EIF4E, EIF4G1, ELAVL1, EMG1, ERCC2, ERCC3, ERI1, ETF1, EXOSC1, EXOSC10, EXOSC2, EXOSC3, EXOSC4, EXOSC5, EXOSC6, EXOSC7, EXOSC8, EXOSC9, F1RWB7, F1SG34, F1SRM6, FAM32A, FAM50A, FBL, FCF1, FIP1L1, FUS, FYTTD1, GCFC2, GEMIN2, GEMIN4, GEMIN5, GEMIN6, GEMIN7, GEMIN8, GLE1, GNL3, GPATCH1, GSPT1, GSPT2, GTF2F1, GTF2F2, GTF2H1, GTF2H2C, GTF2H3, GTF2H4, GTF2H5, HBS1L, HEATR1, HNRNPA1, HNRNPC, HNRNPD, HNRNPF, HNRNPH1, HNRNPH2, HNRNPK, HNRNPL, HNRNPR, HNRNPU, HSPA1B, HSPA8, HSPB1, HTATSF1, I3L8K3, IMP3, IMP4, ISG20L2, ISY1, KHSRP, KRR1, LAS1L, LENG1, LOC100153087, LOC100525613, LOC100627016, LOC110258677, LSM1, LSM10, LSM11, LSM2, LSM4, LSM5, LSM6, LSM7, LUC7L3, MAGOH, MAGOHB, MAPKAPK2, METTL14, METTL3, MNAT1, MPHOSPH10, MPHOSPH6, MTREX, NCBP1, NCBP2, NDC1, NKAP, NOC4L, NOL11, NOL6, NOL9, NOP14, NOP56, NOP58, NPAP1, NSRP1, NT5C3B, NUCLEOLIN, NUDT21, NUP107, NUP133, NUP153, NUP155, NUP160, NUP188, NUP205, NUP210, NUP214, NUP35, NUP37, NUP42, NUP43, NUP50, NUP54, NUP58, NUP62, NUP85, NUP88, NUP93, NUP98, NXF1, NXT1, PABPC1, PABPN1, PAIP1, PAN2, PAN3, PAPOLA, PAPOLG, PARN, PATL1, PCBP1, PCBP2, PCF11, PDCD11, PDCD7, PELP1, PES1, PHF5A, PNN, PNRC2, POLDIP3, POLR2A, POLR2B, POLR2C, POLR2D, POLR2E, POLR2F, POLR2G, POLR2H, POLR2I, POLR2J, POLR2K, POLR2L, POM121C, PPIE, PPIG, PPIL1, PPIL2, PPIL3, PPIL4, PPP1CB, PPP1R8, PPP2CA, PPP2R1A, PPP2R2A, PPWD1, PQBP1, PRCC, PRKCA, PRKCD, PRKRIP1, PRMT5, PRPF18, PRPF19, PRPF40A, PRPF6, PRPF8, PRR3, PSMA3, PSMA6, PSMA7, PSMB1, PSMB2, PSMB3, PSMB7, PSMC1, PSMC2, PSMC3, PSMC4, PSMC6, PSMD1, PSMD11, PSMD12, PSMD13, PSMD14, PSMD2, PSMD3, PSMD6, PSMD7, PSMD8, PTBP1, PUF60, PWP2, QNG1, RAE1, RBBP6, RBM10, RBM17, RBM22, RBM25, RBM26, RBM27, RBM39, RBM5, RBM7, RBM8A, RBMX, RGPD4, RNGTT, RNMT, RNPC3, RNPS1, RPL10, RPL10A, RPL10L, RPL12, RPL13, RPL13A, RPL14, RPL15, RPL18, RPL18A, RPL19, RPL21, RPL22, RPL22L1, RPL23, RPL23A, RPL24, RPL26, RPL26L1, RPL27, RPL27A, RPL28, RPL29, RPL3, RPL30, RPL31, RPL32, RPL34, RPL35, RPL36, RPL36A, RPL36AL, RPL38, RPL39, RPL3L, RPL4, RPL5, RPL7, RPL8, RPL9, RPLP1, RPLP2, RPS10, RPS11, RPS12, RPS13, RPS14, RPS15A, RPS16, RPS17, RPS18, RPS19, RPS2, RPS20, RPS21, RPS23, RPS24, RPS25, RPS26, RPS27, RPS27A, RPS27L, RPS28, RPS29, RPS3, RPS3A, RPS4X, RPS5, RPS7, RPS8, RPS9, RPSA, RRP36, RRP7A, RRP9, SAP18, SARNP, SDE2, SEC13, SEH1L, SENP3, SF1, SF3A1, SF3A2, SF3B1, SF3B2, SF3B3, SF3B4, SF3B5, SKIC2, SKIC3, SKIC8, SLBP, SLU7, SMG1, SMG5, SMG6, SMG7, SMG8, SMG9, SMNDC1, SNRNP25, SNRNP35, SNRNP48, SNRNP70, SNRPA, SNRPA1, SNRPB, SNRPB2, SNRPC, SNRPD1, SNRPD2, SNRPD3, SNRPE, SNRPF, SNRPG, SNRPN, SNUPN, SNW1, SRRM1, SRRM2, SRRT, SRSF1, SRSF10, SRSF12, SRSF2, SRSF3, SRSF5, SRSF7, SRSF9, STEEP1, SUGP1, SUPT5H, SYF2, SYMPK, TBL3, TCERG1, TEX10, TFIP11, TGS1, THOC1, THOC2, THOC3, THOC5, THOC6, THOC7, TNFSF13, TNPO1, TPR, TRA2B, TUT1, TXNL4A, U2AF1, U2AF1L4, U2AF2, U2SURP, UBA52, UBC, UPF1, UPF2, UPF3A, UPF3B, UTP11, UTP14A, UTP15, UTP18, UTP20, UTP25, UTP3, UTP4, UTP6, WBP11, WDR12, WDR18, WDR3, WDR33, WDR36, WDR43, WDR46, WDR70, WDR75, WDR77, WDR82, WTAP, XAB2, XPO1, XRN1, XRN2, YJU2, YRDC, YTHDC1, YTHDC2, YWHAB, ZC3H11A, ZC3H18, ZC3H3, ZC3H4, ZCCHC8, ZCRB1, ZFC3H1, ZFP36, ZFP36L1, ZMAT5, ZNF830, ZRSR2